Organism: Acetobacter oeni. Proteins placed by automatic annotation (unreviewed entries).

Sub-pathway: UDP-alpha-D-glucuronate from UDP-alpha-D-glucose
Step 1 of 1: UDP-glucose 6-dehydrogenase (EC 1.1.1.22). Genes: AOE01nite_13040 (A0A511XJF0)
  UDP-alpha-D-glucose + 2 NAD(+) + H2O = UDP-alpha-D-glucuronate + 2 NADH + 3 H(+) [RHEA:23596]

Pathway: UDP-alpha-D-glucuronate biosynthesis (nucleotide-sugar biosynthesis) in Acetobacter oeni.
